DNA replication in Eudyptes sclateri

Class: Genetic information processing. Proteins placed by automatic annotation (unreviewed entries).

Member: ribonucleoside-diphosphate reductase (EC 1.17.4.1). Genes: RRM1 (FQV14_0009955, A0A8J4JTR5)
  a 2'-deoxyribonucleoside 5'-diphosphate + [thioredoxin]-disulfide + H2O = a ribonucleoside 5'-diphosphate + [thioredoxin]-dithiol [RHEA:23252]
